Organism: Neisseria weaveri. Proteins placed by automatic annotation (unreviewed entries).

Sub-pathway: menaquinol from 1,4-dihydroxy-2-naphthoate
Step 1 of 2: 1,4-dihydroxy-2-naphthoate polyprenyltransferase (EC 2.5.1.74). Genes: menA (NCTC12742_01411, A0A3S5B5B2)
  an all-trans-polyprenyl diphosphate + 1,4-dihydroxy-2-naphthoate + H(+) = a 2-demethylmenaquinol + CO2 + diphosphate [RHEA:26478]
Step 2 of 2: demethylmenaquinone methyltransferase (EC 2.1.1.163); 2-methoxy-6-polyprenyl-1,4-benzoquinol methylase (EC 2.1.1.201). Genes: ubiE (NCTC12742_01831, A0A3S5B606)
  a 2-demethylmenaquinol + S-adenosyl-L-methionine = a menaquinol + S-adenosyl-L-homocysteine + H(+) [RHEA:42640]
  a 2-methoxy-6-(all-trans-polyprenyl)benzene-1,4-diol + S-adenosyl-L-methionine = a 5-methoxy-2-methyl-3-(all-trans-polyprenyl)benzene-1,4-diol + S-adenosyl-L-homocysteine + H(+) [RHEA:28286]

Pathway: menaquinone biosynthesis (quinol/quinone metabolism) in Neisseria weaveri.
